Organism: Thiospirillum jenense. Proteins placed by automatic annotation (unreviewed entries).

Member: dTDP-4-dehydrorhamnose reductase (EC 1.1.1.133). Genes: rfbD (HUK38_06270, A0A839HF23)
  dTDP-beta-L-rhamnose + NADP(+) = dTDP-4-dehydro-beta-L-rhamnose + NADPH + H(+) [RHEA:21796]

Pathway: LPS O-antigen biosynthesis (bacterial outer membrane biogenesis) in Thiospirillum jenense.
